AMP biosynthesis via salvage pathway in Pedobacter nutrimenti

Class: Purine metabolism. Proteins placed by automatic annotation (unreviewed entries).

Sub-pathway: AMP from ADP
Step 1 of 1: adenylate kinase (EC 2.7.4.3). Genes: adk (B0O44_104169, A0A318UR08)
  AMP + ATP = 2 ADP [RHEA:12973]

Sub-pathway: AMP from adenine
Step 1 of 1: adenine phosphoribosyltransferase (EC 2.4.2.7). Genes: apt (B0O44_106130, A0A318UAK9)
  AMP + diphosphate = 5-phospho-alpha-D-ribose 1-diphosphate + adenine [RHEA:16609]
